Selenocompound metabolism - Yoonia rhodophyticola
KEGG pathway yrh00450
Organism: Yoonia rhodophyticola (Prokaryotes > Bacteria > Alphaproteobacteria > Yoonia)
Genes are placed on KEGG's reference pathway by orthology. The organism may not use every step.
Only part of this genome's gene assignments is listed here.
Class: Metabolism > Metabolism of other amino acids

[Reactions]
  Selenite => Hydrogen selenide. Hydrogen selenide + 3 NADP+ + 3 H2O <=> Selenite + 3 NADPH + 5 H+ (R03596, EC 1.8.1.9). Catalysed by thioredoxin reductase (NADPH): trxB (AABB31_21450).
  Methylselenic acid => Methaneselenol. 2 NADPH + 2 H+ + Methylselenic acid <=> 2 NADP+ + 2 H2O + Methaneselenol (R09372, EC 1.8.1.9). Catalysed by thioredoxin reductase (NADPH): trxB.
